MapMan bin: Protein modification > methylation > type-I arginine N-methyltransferase (PRMT10)
Species: Vanilla planifolia
Database: MapMan bin assignment (PLAZA 5.0)
Identifier: 18.10.2
Parent bin: Protein modification > methylation

Genes assigned to this bin (2):
- HPP92_019957
- HPP92_019968
